Prephenate biosynthesis in Winmispira thermophila DSM 6578

Class: Metabolic intermediate biosynthesis. Proteins placed by automatic annotation (unreviewed entries).

Other members. Genes: Spith_2087 (G0GEZ9)
